Lipoprotein biosynthesis (diacylglyceryl transfer) in Teichococcus rhizosphaerae

Class: Protein modification. Proteins placed by automatic annotation (unreviewed entries).

Member: phosphatidylglycerol--prolipoprotein diacylglyceryl transferase (EC 2.5.1.145). Genes: lgt (CR162_11035, A0A2C7AAA2)
  L-cysteinyl-[prolipoprotein] + a 1,2-diacyl-sn-glycero-3-phospho-(1'-sn-glycerol) = an S-1,2-diacyl-sn-glyceryl-L-cysteinyl-[prolipoprotein] + sn-glycerol 1-phosphate + H(+) [RHEA:56712]
